Isoprenoid biosynthesis in Marinimicrobium C6131

Genome GCF_026153455.1 (Gammaproteobacteria); 9 of 18 orthologous groups present.

- GlpA, Glycerol-3-phosphate dehydrogenase (COG0578; EC 1.1.5.3): OOT55_RS01295 (WP_265367360.1, 388 aa)
  a quinone + sn-glycerol 3-phosphate = dihydroxyacetone phosphate + a quinol
- GpsA, Glycerol-3-phosphate dehydrogenase (COG0240; EC 1.1.1.94): OOT55_RS06230 (WP_265368264.1, 339 aa)
  (1) sn-glycerol 3-phosphate + NAD(+) = dihydroxyacetone phosphate + NADH + H(+). (2) sn-glycerol 3-phosphate + NADP(+) = dihydroxyacetone phosphate + NADPH + H(+)
- Dxr, 1-deoxy-D-xylulose 5-phosphate reductoisomerase (COG0743; EC 1.1.1.267): OOT55_RS07290 (WP_265368448.1, 395 aa)
  2-C-methyl-D-erythritol 4-phosphate + NADP(+) = 1-deoxy-D-xylulose 5-phosphate + NADPH + H(+)
- IspA, Geranylgeranyl pyrophosphate synthase (COG0142; EC 2.5.1.10): OOT55_RS00950 (WP_265367302.1, 320 aa), OOT55_RS10110 (WP_265365754.1, 296 aa)
  isopentenyl diphosphate + (2E)-geranyl diphosphate = (2E,6E)-farnesyl diphosphate + diphosphate
- IspD, 2-C-methyl-D-erythritol 4-phosphate cytidylyltransferase (COG1211; EC 2.7.7.60): OOT55_RS06805 (WP_265368360.1, 241 aa)
  2-C-methyl-D-erythritol 4-phosphate + CTP + H(+) = 4-CDP-2-C-methyl-D-erythritol + diphosphate
- IspE, 4-diphosphocytidyl-2-C-methyl-D-erythritol 2-phosphate synthase (COG1947; EC 2.7.1.148): OOT55_RS09110 (WP_265368767.1, 288 aa)
  4-CDP-2-C-methyl-D-erythritol + ATP = 4-CDP-2-C-methyl-D-erythritol 2-phosphate + ADP + H(+)
- IspF, 2-C-methyl-D-erythritol 2,4-cyclodiphosphate synthase (COG0245; EC 4.6.1.12): OOT55_RS06800 (WP_265368797.1, 160 aa)
  4-CDP-2-C-methyl-D-erythritol 2-phosphate = 2-C-methyl-D-erythritol 2,4-cyclic diphosphate + CMP
- IspG, 4-hydroxy-3-methylbut-2-enyl diphosphate synthase IspG/GcpE (COG0821; EC 1.17.7.1;EC 1.17.7.3): OOT55_RS03475 (WP_265367767.1, 374 aa)
  (2E)-4-hydroxy-3-methylbut-2-enyl diphosphate + 2 oxidized [2Fe-2S]-[ferredoxin] + H2O = 2-C-methyl-D-erythritol 2,4-cyclic diphosphate + 2 reduced [2Fe-2S]-[ferredoxin] + H(+); (2E)-4-hydroxy-3-methylbut-2-enyl diphosphate + oxidized [flavodoxin] + H2O + 2 H(+) = 2-C-methyl-D-erythritol 2,4-cyclic diphosphate + reduced [flavodoxin]
- IspH, 4-Hydroxy-3-methylbut-2-enyl diphosphate reductase IspH (COG0761; EC 1.17.7.4): OOT55_RS01140 (WP_265367336.1, 310 aa)
  (1) isopentenyl diphosphate + 2 oxidized [2Fe-2S]-[ferredoxin] + H2O = (2E)-4-hydroxy-3-methylbut-2-enyl diphosphate + 2 reduced [2Fe-2S]-[ferredoxin] + 2 H(+). (2) dimethylallyl diphosphate + 2 oxidized [2Fe-2S]-[ferredoxin] + H2O = (2E)-4-hydroxy-3-methylbut-2-enyl diphosphate + 2 reduced [2Fe-2S]-[ferredoxin] + 2 H(+)
Not found in this genome: DAK1 (COG2376), GldA (COG0371), PksG (COG3425), HMG1 (COG1257), ERG12 (COG1577), ERG8 (COG3890), MVD1 (COG3407), Idi (COG1443), LldD (COG1304)
